Target: A6IJI2
Organism: Rattus norvegicus (translated from human by orthology)
Evidence: text mining, prediction, high-throughput screens or automatic expansion of pathway diagrams; not curated as such by hand
Identifier: A6IJI2

Text-mined or predicted regulation:
1. Transcription factors without a cited paper, each regulates transcription of A6IJI2: A0A8I5ZMQ8, A6IHU9, Egr1, Esr1, Ets1, Fos, Foxa1, Foxp1, Gata2, Hnf4a, Prdm14, Tal1, Tfap2c [PAZAR, DoRothEA confidence D]; E2f4 [PAZAR, ReMap, DoRothEA confidence B]; F7EYG9, Hnf1b, Irf1 [ReMap, DoRothEA confidence D]